Glycerol degradation via glycerol kinase pathway in Pedobacter chitinilyticus

Class: Polyol metabolism. Proteins placed by automatic annotation (unreviewed entries).

Sub-pathway: sn-glycerol 3-phosphate from glycerol
Step 1 of 1: glycerol kinase (EC 2.7.1.30). Genes: glpK (DPV69_05040, A0A443Z2F0)
  glycerol + ATP = sn-glycerol 3-phosphate + ADP + H(+) [RHEA:21644]
